Threonine and Lysine Metabolism in Sanguibacter gelidistatuariae ISLP 3
Subsystem of EMBL GEMs Sanguibacter gelidistatuariae ISLP 3, a genome-scale metabolic model of Sanguibacter gelidistatuariae ISLP 3. It holds 13 reactions and 18 genes.
The model file names no subsystems; reactions are grouped by the subsystem or pathway that their identifiers have in BiGG, VMH, KEGG or MetaCyc, so a group may be only a fragment of its pathway.

reaction | equation | compartment | EC | gene rule | PMID
Aspartate kinase | L-Aspartate + ATP ⇌ 4-Phospho-L-aspartate + ADP | cytosol | 2.7.2.4 | WP_093180284.1 | -
Aspartate-semialdehyde dehydrogenase | L-Aspartate 4-semialdehyde + NADP+ + Phosphate ⇌ 4-Phospho-L-aspartate + H+ + NADPH | cytosol | 1.2.1.11 | WP_093180282.1 | -
L-allo-threonine dehydrogenase | L-Allo-threonine + NADP+ ⇌ L-2-Amino-3-oxobutanoate + H+ + NADPH | cytosol | 1.1.1.381 | WP_093183028.1 | -
Homoserine dehydrogenase (NADPH) | L-Homoserine + NADP+ ⇌ L-Aspartate 4-semialdehyde + H+ + NADPH | cytosol | 1.1.1.3 | WP_093185753.1 | -
Dihydrodipicolinate synthase | L-Aspartate 4-semialdehyde + Pyruvate → 2,3-Dihydrodipicolinate + H+ + 2 H2O | cytosol | - | WP_093181366.1 or WP_093183122.1 or WP_093184782.1 | -
Dihydrodipicolinate reductase (NADPH) | 2,3-Dihydrodipicolinate + H+ + NADPH → NADP+ + 2,3,4,5-Tetrahydrodipicolinate | cytosol | 1.3.1.26 | WP_093183339.1 | -
Tetrahydrodipicolinate succinylase | H2O + Succinyl-CoA + 2,3,4,5-Tetrahydrodipicolinate → CoA + N-Succinyl-2-L-amino-6-oxoheptanedioate | cytosol | 2.3.1.117 | WP_093182692.1 or WP_093183759.1 | -
Succinyldiaminopimelate transaminase | 2-Oxoglutarate + N-Succinyl-LL-2,6-diaminoheptanedioate ⇌ L-Glutamate + N-Succinyl-2-L-amino-6-oxoheptanedioate | cytosol | 2.6.1.17 | WP_093182687.1 or WP_093183289.1 | -
Homoserine kinase | ATP + L-Homoserine → ADP + H+ + O-Phospho-L-homoserine | cytosol | 2.7.1.39 | WP_093185747.1 | -
Threonine synthase | H2O + O-Phospho-L-homoserine → Phosphate + L-Threonine | cytosol | 4.2.3.1 | WP_093185750.1 | -
Succinyl-diaminopimelate desuccinylase | H2O + N-Succinyl-LL-2,6-diaminoheptanedioate → LL-2,6-Diaminoheptanedioate + Succinate | cytosol | 3.5.1.18 | WP_093182694.1 or WP_093183874.1 | -
Diaminopimelate epimerase | LL-2,6-Diaminoheptanedioate ⇌ Meso-2,6-Diaminoheptanedioate | cytosol | 5.1.1.7 | WP_093183157.1 | -
Diaminopimelate decarboxylase | Meso-2,6-Diaminoheptanedioate + H+ → CO2 + L-Lysine | cytosol | 4.1.1.20 | WP_093185939.1 | -